A KEGG organism pathway
Organism: Puma concolor (puma) (Eukaryotes > Animals > Mammals > Carnivora)
Derived from the reference map by orthology, which does not show that the pathway is active here.

[Genes]
  UBE2R2 (112848345): ubiquitin-conjugating enzyme E2 R [K02207; EC 2.3.2.23]
  UBA52 (112852720): ubiquitin-large subunit ribosomal protein L40e [K02927]
  112867961: ubiquitin-large subunit ribosomal protein L40e [K02927]
  UBC (112870516): ubiquitin-large subunit ribosomal protein L40e [K02927]
  RPS27A (112868842): ubiquitin-40S ribosomal protein S27a [K02977]
  112870579: ubiquitin-like [K02977]
  SKP1 (112861435): S-phase kinase-associated protein 1 [K03094]
  TRAF6 (112865434): TNF receptor-associated factor 6 [K03175; EC 2.3.2.27]
  UBA1 (112870566): ubiquitin-like modifier-activating enzyme 1 [K03178; EC 6.2.1.45]
  CUL1 (112866485): cullin-1 [K03347]
  ANAPC1 (112864053): anaphase-promoting complex subunit 1 [K03348]
  ANAPC2 (112860711): anaphase-promoting complex subunit 2 [K03349]
  CDC27 (112862922): cell division cycle protein 27 homolog [K03350]
  ANAPC4 (112858090): anaphase-promoting complex subunit 4 isoform X1 [K03351]
  ANAPC5 (112870193): anaphase-promoting complex subunit 5 isoform X1 [K03352]
  CDC16 (112860725): cell division cycle protein 16 homolog [K03353]
  ANAPC7 (112870226): anaphase-promoting complex subunit 7 [K03354]
  CDC23 (112861119): cell division cycle protein 23 homolog [K03355]
  ANAPC10 (112858337): anaphase-promoting complex subunit 10 [K03357]
  CDC26 (112848515): anaphase-promoting complex subunit CDC26 isoform X1 [K03359]
  BTRC (112854311): F-box/WD repeat-containing protein 1A [K03362]
  FBXW11 (112861536): F-box/WD repeat-containing protein 11 isoform X1 [K03362]
  CDC20 (112871864): cell division cycle protein 20 homolog [K03363]
  RBX1 (112863270): E3 ubiquitin-protein ligase RBX1 [K03868; EC 2.3.2.32]
  CUL3 (112862274): cullin-3 [K03869]
  CUL2 (112867260): cullin-2 isoform X1 [K03870]
  VHL (112858302): von Hippel-Lindau disease tumor suppressor isoform X1 [K03871]
  ELOC (112859773): elongin-C [K03872]
  112862114: elongin-C-like [K03872]
  ELOB (112853187): elongin-B [K03873]
  112868166: elongin-B-like [K03873]
  SKP2 (112861348): S-phase kinase-associated protein 2 [K03875]
  MAP3K1 (112860595): mitogen-activated protein kinase kinase kinase 1 [K04416; EC 2.7.11.25]
  SIAH1 (112857452): E3 ubiquitin-protein ligase SIAH1 [K04506; EC 2.3.2.27]
  112871683: E3 ubiquitin-protein ligase SIAH1 [K04506; EC 2.3.2.27]
  UBE2L3 (112870519): ubiquitin-conjugating enzyme E2 L3 [K04552; EC 2.3.2.23]
  UBE2L6 (112865036): ubiquitin/ISG15-conjugating enzyme E2 L6 [K04553; EC 2.3.2.23]
  UBE2J2 (112871961): ubiquitin-conjugating enzyme E2 J2 [K04554; EC 2.3.2.23]
  UBE2G2 (112849491): ubiquitin-conjugating enzyme E2 G2 [K04555; EC 2.3.2.23]
  PRKN (112862211): E3 ubiquitin-protein ligase parkin [K04556; EC 2.3.2.31]
  UBE2K (112858674): ubiquitin-conjugating enzyme (huntingtin interacting protein 2) [K04649; EC 2.3.2.23]
  SMURF1 (112859943): E3 ubiquitin-protein ligase SMURF1 [K04678; EC 2.3.2.26]
  SMURF2 (112864463): E3 ubiquitin-protein ligase SMURF2 [K04678; EC 2.3.2.26]
  PIAS1 (112856090): E3 SUMO-protein ligase PIAS1 [K04706; EC 2.3.2.-]
  XIAP (112870596): E3 ubiquitin-protein ligase XIAP [K04725; EC 2.3.2.27]
  WWP2 (112857450): NEDD4-like E3 ubiquitin-protein ligase WWP2 [K05630; EC 2.3.2.26]
  112855235: E3 ubiquitin-protein ligase Itchy [K05632; EC 2.3.2.26]
  ITCH (112869526): E3 ubiquitin-protein ligase Itchy [K05632; EC 2.3.2.26]
  WWP1 (112859260): NEDD4-like E3 ubiquitin-protein ligase WWP1 [K05633; EC 2.3.2.26]
  MDM2 (112863934): E3 ubiquitin-protein ligase Mdm2 isoform X1 [K06643; EC 2.3.2.27]
  UBE2C (112868984): ubiquitin-conjugating enzyme E2 C [K06688; EC 2.3.2.23]
  UBE2D1 (112854458): ubiquitin-conjugating enzyme E2 D1 isoform X1 [K06689; EC 2.3.2.23]
  UBE2D3 (112858368): ubiquitin-conjugating enzyme E2 D3 isoform X1 [K06689; EC 2.3.2.23]
  UBE2D2 (112860925): ubiquitin-conjugating enzyme E2 D2 [K06689; EC 2.3.2.23]
  RHOBTB1 (112854546): Rho-related BTB domain-containing protein 1/2 [K07868]
  RHOBTB2 (112869908): Rho-related BTB domain-containing protein 1/2 [K07868]
  MID1 (112871612): midline 1 [K08285; EC 2.3.2.27]
  PML (112855523): protein PML [K10054; EC 2.3.2.-]
  FBXO2 (112861537): F-box only protein 2 [K10099]
  DDB2 (112866046): DNA damage-binding protein 2 isoform X1 [K10140]
  COP1 (112857634): E3 ubiquitin-protein ligase RFWD2 [K10143; EC 2.3.2.27]
  RCHY1 (112859098): RING finger and CHY zinc finger domain-containing protein 1 [K10144; EC 2.3.2.27]
  FBXW7 (112858135): F-box and WD-40 domain protein 7 [K10260]
  FBXW8 (112870476): F-box and WD-40 domain protein 8 [K10264]
  FBXO4 (112861063): F-box protein 4 [K10291]
  KLHL9 (112864505): kelch-like protein 9/13 [K10447]
  KLHL13 (112870971): kelch-like protein 9/13 [K10447]
  KEAP1 (112852265): kelch-like protein 19 [K10456]
  ERCC8 (112861109): DNA excision repair protein ERCC-8 [K10570]
  DET1 (112856258): de-etiolated-1 [K10571]
  UBE2A (112870834): ubiquitin-conjugating enzyme E2 A isoform X1 [K10573; EC 2.3.2.23]
  UBE2B (112861243): ubiquitin-conjugating enzyme E2 B isoform X1 [K10574; EC 2.3.2.23]
  UBE2G1 (112856954): ubiquitin-conjugating enzyme E2 G1 [K10575; EC 2.3.2.23]
  UBE2H (112866606): ubiquitin-conjugating enzyme E2 H [K10576; EC 2.3.2.23]
  UBE2I (112853253): SUMO-conjugating enzyme UBC9 [K10577]
  UBE2J1 (112862209): ubiquitin-conjugating enzyme E2 J1 [K10578; EC 2.3.2.23]
  UBE2N (112863250): ubiquitin-conjugating enzyme E2 N [K10580; EC 2.3.2.23]
  UBE2O (112864526): ubiquitin-conjugating enzyme E2 O [K10581; EC 2.3.2.24]
  UBE2Q2 (112855348): ubiquitin-conjugating enzyme E2 Q [K10582; EC 2.3.2.23]
  UBE2S (112851135): ubiquitin-conjugating enzyme E2 S [K10583; EC 2.3.2.23]
  UBE2U (112848683): ubiquitin-conjugating enzyme E2 U [K10584; EC 2.3.2.23]
  UBE2Z (112854161): ubiquitin-conjugating enzyme E2 Z [K10585; EC 2.3.2.23]
  BIRC6 (112864117): baculoviral IAP repeat-containing protein 6 [K10586; EC 2.3.2.23]
  UBE3A (112855119): ubiquitin-protein ligase E3 A [K10587; EC 2.3.2.26]
  UBE3B (112870522): ubiquitin-protein ligase E3 B [K10588; EC 2.3.2.26]
  UBE3C (112866820): ubiquitin-protein ligase E3 C [K10589; EC 2.3.2.26]
  TRIP12 (112867361): E3 ubiquitin-protein ligase TRIP12 [K10590; EC 2.3.2.26]
  NEDD4 (112855569): E3 ubiquitin-protein ligase NEDD4 [K10591; EC 2.3.2.26]
  HUWE1 (112871316): E3 ubiquitin-protein ligase HUWE1 [K10592; EC 2.3.2.26]
  UBR5 (112859290): E3 ubiquitin-protein ligase EDD1 [K10593; EC 2.3.2.26]
  HERC2 (112855504): E3 ubiquitin-protein ligase HERC2 [K10595; EC 2.3.2.26]
  UBE4A (112865264): ubiquitin conjugation factor E4 A [K10596; EC 2.3.2.27]
  UBE4B (112848937): ubiquitin conjugation factor E4 B [K10597; EC 2.3.2.27]
  PPIL2 (112870178): RING-type E3 ubiquitin-protein ligase PPIL2 [K10598; EC 5.2.1.8]
  PRPF19 (112851861): pre-mRNA-processing factor 19 [K10599; EC 2.3.2.27]
  UBOX5 (112869266): U-box domain-containing protein 5 [K10600; EC 2.3.2.27]
  SYVN1 (112852018): E3 ubiquitin-protein ligase synoviolin [K10601; EC 2.3.2.27]
  NHLRC1 (112853734): E3 ubiquitin-protein ligase NHLRC1 [K10602; EC 2.3.2.27]
  MGRN1 (112853169): E3 ubiquitin-protein ligase MGRN1 [K10604; EC 2.3.2.27]
  BRCA1 (112854200): breast cancer type 1 susceptibility protein isoform X1 [K10605; EC 2.3.2.27]
  FANCL (112868831): E3 ubiquitin-protein ligase FANCL [K10606; EC 2.3.2.27]
  TRIM32 (112849304): tripartite motif-containing protein 32 [K10607; EC 2.3.2.27]
  TRIM37 (112854818): tripartite motif-containing protein 37 [K10608; EC 2.3.2.27]
  CUL4A (112860279): cullin-4A [K10609]
  CUL4B (112871293): cullin-4B [K10609]
  DDB1 (112852010): DNA damage-binding protein 1 [K10610]
  RNF7 (112849344): RING-box protein 2 [K10611]
  CUL5 (112864950): cullin-5 [K10612]
  CUL7 (112862804): cullin 7 [K10613]
  HERC3 (112858069): E3 ubiquitin-protein ligase HERC3 [K10614; EC 2.3.2.26]
  HERC4 (112854885): E3 ubiquitin-protein ligase HERC4 [K10615; EC 2.3.2.26]
  SAE1 (112850756): ubiquitin-like 1-activating enzyme E1 A [K10684; EC 6.2.1.45]
  UBA2 (112850679): ubiquitin-like 1-activating enzyme E1 B [K10685; EC 6.2.1.45]
  UBA3 (112853060): NEDD8-activating enzyme E1 [K10686; EC 6.2.1.64]
  UBE2F (112848516): ubiquitin-conjugating enzyme E2 F [K10687; EC 2.3.2.34]
  UBE2W (112859244): ubiquitin-conjugating enzyme E2 W [K10688; EC 2.3.2.23, 2.3.2.25]
  UBA7 (112852560): ubiquitin-activating enzyme E1-like [K10698; EC 6.2.1.45]
  UBA6 (112858709): ubiquitin-activating enzyme E1-like protein 2 [K10699; EC 6.2.1.45]
  ANAPC13 (112849623): anaphase-promoting complex subunit 13 [K12456]
  NEDD4L (112868159): E3 ubiquitin-protein ligase NEDD4-like [K13305; EC 2.3.2.26]
  112865900: baculoviral IAP repeat-containing protein 3-like [K16060]
  BIRC2 (112865907): baculoviral IAP repeat-containing protein 2 [K16060]
  BIRC7 (112869041): baculoviral IAP repeat-containing protein 7 [K16061]
  PIAS2 (112868441): E3 SUMO-protein ligase PIAS2 [K16063; EC 2.3.2.-]
  PIAS3 (112848436): E3 SUMO-protein ligase PIAS3 [K16064; EC 2.3.2.-]
  UBE2E3 (112870799): ubiquitin-conjugating enzyme E2 E3 [K20217; EC 2.3.2.23]
  CBLB (112850503): E3 ubiquitin-protein ligase CBL-B [K22517; EC 2.3.2.27]
  ANAPC15 (112865215): anaphase-promoting complex subunit 15 isoform X1 [K25228]
  ANAPC16 (112854273): anaphase-promoting complex subunit 16 [K25229]

Name of this pathway: Ubiquitin mediated proteolysis - Puma concolor (puma)
KEGG pathway pcoo04120
Class: Genetic Information Processing > Folding, sorting and degradation
